# Bacterial chemotaxis - Bacillus pumilus SAFR-032
KEGG pathway bpu02030
Organism: Bacillus pumilus SAFR-032 (Prokaryotes > Bacteria > Bacilli > Bacillus)
Genes are placed on KEGG's reference pathway by orthology. The organism may not use every step.
Class: Cellular Processes > Cell motility

Interactions and regulation (reference wiring, genes placed by orthology)
Key: -> activation, -| inhibition, => induced expression, =| repressed expression, --- binding, -+- dissociation, ..> indirect effect, -/- lost interaction, ... state change.
BPUM_1542 [cheA] -> BPUM_1532 [cheY]; BPUM_1541 [cheB]/BPUM_0869 [cheBR]; BPUM_1296 [cheV] (phosphorylation)
BPUM_1541 [cheB]/BPUM_0869 [cheBR] -> BPUM_0311 [mcp] group (BPUM_0311 [mcp], BPUM_0372 [mcp], BPUM_0726 [mcp], BPUM_1284 [mcp], BPUM_2787 [mcp], BPUM_2788 [mcp], BPUM_2789 [mcp], BPUM_2790 [mcp], BPUM_3180 [mcp]) (demethylation, inhibition)
BPUM_0311 [mcp] group -> the complex of BPUM_1543 [cheW]/BPUM_2129 [cheW] + BPUM_1542 [cheA]
BPUM_1532 [cheY] ..> the complex of BPUM_1531 [fliN] + BPUM_1530 [fliM] + BPUM_1520 [fliG]
BPUM_1532 [cheY] -+- BPUM_1544 [cheC]
BPUM_1544 [cheC] --- BPUM_1545 [cheD]
BPUM_1545 [cheD] -> BPUM_0311 [mcp] group
the complex of BPUM_1531 [fliN] + BPUM_1530 [fliM] + BPUM_1520 [fliG] ..> the complex of BPUM_1260 [motA] + BPUM_1259 [motB]
BPUM_2003 [cheR]/BPUM_0869 [cheBR] -> BPUM_0311 [mcp] group (methylation, inhibition)
BPUM_1531 [fliN] -| BPUM_1532 [cheY] (dephosphorylation)
D-Ribose -> BPUM_3268 [rbsB]

Genes
BPUM_0311: chemotaxis protein [K03406]
BPUM_0372: chemotaxis protein [K03406]
BPUM_0726: chemotaxis protein [K03406]
BPUM_1284: chemotaxis protein [K03406]
BPUM_2787: chemotaxis protein [K03406]
BPUM_2788: chemotaxis protein [K03406]
BPUM_2789: chemotaxis protein [K03406]
BPUM_2790: chemotaxis protein [K03406]
BPUM_3180: chemotaxis protein [K03406]
BPUM_3268: D-ribose transporter subunit RbsB [K10439]
BPUM_1542: chemotaxis protein CheA [K03407; EC 2.7.13.3]
BPUM_1543: chemotaxis protein CheW [K03408]
BPUM_2129: chemotaxis protein [K03408]
BPUM_1532: chemotaxis protein CheY [K03413]
BPUM_1544: chemotaxis protein CheY [K03410]
BPUM_1541: chemotaxis protein CheY [K03412; EC 3.1.1.61, 3.5.1.44]
BPUM_0869: histidine kinase [K13924; EC 2.1.1.80, 3.1.1.61]
BPUM_1296: chemotaxis protein CheV [K03415]
BPUM_1545: chemotaxis protein CheD [K03411; EC 3.5.1.44]
BPUM_2003: chemotaxis protein [K00575; EC 2.1.1.80]
BPUM_1520: flagellar motor switch protein FliG [K02410]
BPUM_1530: flagellar motor switch protein FliM [K02416]
BPUM_1531: flagellar motor switch protein FliN [K02417]
BPUM_1260: flagellar motor protein MotA [K02556]
BPUM_1259: flagellar motor protein MotB [K02557]
